# Predicted complex NMB-PLA2G2D
Organism: Homo sapiens
Complex Portal accession: CPX-23823

Components:
- NMB (Neuromedin-B, UniProt P08949)
- PLA2G2D (Group IID secretory phospholipase A2, UniProt Q9UNK4)

hu.MAP: huMAP3_14416.1
Evidence: machine learning method evidence used in automatic assertion (ECO:0008004)